One subsystem of phaeogem Chordaria linearis, a genome-scale metabolic model of Chordaria linearis: 3 reactions and 8 genes.

reaction | equation | compartment | EC | gene rule | PMID
ATP:acetate phosphotransferase | ATP + acetate <-> ADP + acetyl phosphate | cytosol | - | C_linearis_contig25_6368_1 | -
Acetyl-CoA:orthophosphate acetyltransferase | phosphate + acetyl-CoA <-> acetyl phosphate + coenzyme A | cytosol | - | (C_linearis_contig47_11113_1) or (C_linearis_contig67_14006_1) | -
Acetyl-CoA:acetyl-CoA C-acetyltransferase | 2 acetyl-CoA <-> acetoacetyl-CoA + coenzyme A | cytosol | - | (C_linearis_contig2_4725_1) or (C_linearis_contig11_1278_1) or (C_linearis_contig66_13894_1) or (C_linearis_contig10_625_1) or (C_linearis_contig4_9946_1) | -

Subsystem: L-lysine fermentation to acetate and butanoate